Organism: Citrus clementina
Source: MapMan bin assignment (PLAZA 5.0)

Genes assigned to this bin (1):
- LOC18031449 (UDP-N-acetylglucosamine--dolichyl-phosphate N-acetylglucosaminephosphotransferase)

MapMan bin: Protein modification > glycosylation > N-linked glycosylation > dolichol-phosphate-linked oligosaccharide precursor assembly > UDP-N-acetylglucosamine-phosphate transferase (ALG7)
Identifier: 18.1.1.4.1
Parent bin: Protein modification > glycosylation > N-linked glycosylation > dolichol-phosphate-linked oligosaccharide precursor assembly
